One subsystem of AGORA2 Brevibacterium casei S18, a genome-scale metabolic model of Brevibacterium casei S18, version 2.01: 11 reactions and 19 genes.

reaction | equation | compartment | EC | gene rule | PMID
acyl-CoA dehydrogenase (hexanoyl-CoA) | H+ + trans-Hex-2-enoyl-CoA + NADH <=> Hexanoyl-CoA (n-C6:0CoA) + NAD+ | cytosol | 1.3.8.1 | g.25726.CDS.2797 or g.25726.CDS.631 or g.25726.CDS.1528 | -
(R)-3-Hydroxybutanoate:NAD+ oxidoreductase | (R)-3-hydroxybutyrate + NAD+ <=> Acetoacetate + H+ + NADH | cytosol | 1.1.1.30 | g.25726.CDS.1784 or g.25726.CDS.2482 | -
glutaryl-CoA dehydrogenase | FAD + glutaryl-CoA(5-) + H+ => crotonoyl-CoA(4-) + CO2 + FADH2 | cytosol | 1.3.8.6 | g.25726.CDS.1485 | -
acyl-CoA dehydrogenase (butanoyl-CoA) | crotonoyl-CoA(4-) + H+ + NADH <=> Butanoyl-CoA + NAD+ | cytosol | 1.3.8.1 | (g.25726.CDS.631 or g.25726.CDS.2797 or g.25726.CDS.1528) or (g.25726.CDS.1079 or g.25726.CDS.408) | -
acyl-CoA dehydrogenase (butanoyl-CoA) | Butanoyl-CoA + FAD => crotonoyl-CoA(4-) + FADH2 | cytosol | - | g.25726.CDS.3091 | -
Hydroxymethylglutaryl-CoA lyase | Hydroxymethylglutaryl-CoA => Acetoacetate + Acetyl-CoA | cytosol | 4.1.3.4 | g.25726.CDS.2309 or g.25726.CDS.3016 or g.25726.CDS.2847 | -
malate decarboxylating oxidoreductase (decarboxylating) | D-Malate + NAD+ => CO2 + NADH + Pyruvate | cytosol | 1.1.1.83 | g.25726.CDS.2106 and g.25726.CDS.2106 | -
acetoacetyl-CoA reductase reversible | Acetoacetyl-CoA + H+ + NADPH => (S)-3-hydroxybutanoyl-CoA(4-) + NADP+ | cytosol | - | (g.25726.CDS.296 or g.25726.CDS.2769) or (g.25726.CDS.296 or g.25726.CDS.2769) | -
(S)-3-Hydroxybutanoyl-coa[c] 3-epimerase | (S)-3-hydroxybutanoyl-CoA(4-) <=> (R)-3-hydroxybutanoyl-CoA(4-) | cytosol | 5.1.2.3 | g.25726.CDS.3059 or g.25726.CDS.3059 | -
succinate-semialdehyde dehydrogenase (NAD), reversible | H2O + NAD+ + Succinic semialdehyde <=> 2 H+ + NADH + Succinate | cytosol | 1.2.1.16, 1.2.1.24 | (g.25726.CDS.3116 or g.25726.CDS.2143) or g.25726.CDS.33 | -
succinate-semialdehyde dehydrogenase (NADP), reversible | H2O + NADP+ + Succinic semialdehyde <=> 2 H+ + NADPH + Succinate | cytosol | 1.2.1.16 | g.25726.CDS.33 | -

Subsystem: Butanoate metabolism